Taurine and hypotaurine metabolism - Campylobacter mucosalis
KEGG pathway cmuc00430
Organism: Campylobacter mucosalis (Prokaryotes > Bacteria > Campylobacterota > Campylobacter)
Derived from the reference map by orthology, which does not show that the pathway is active here.
Class: Metabolism > Metabolism of other amino acids

Phosphate acetyltransferase-acetate kinase pathway, acetyl-CoA => acetate (module M00579, complete in this genome)
1) Acetyl-CoA <=> Acetyl phosphate. Acetyl-CoA + Orthophosphate <=> CoA + Acetyl phosphate (R00230, EC 2.3.1.8). Catalysed by phosphate acetyltransferase: pta (CMCT_0894).
2) Acetyl phosphate <=> Acetate. ATP + Acetate <=> ADP + Acetyl phosphate (R00315, EC 2.7.2.1). Catalysed by acetate kinase: ackA (CMCT_0893).

Modules complete in this genome
Phosphate acetyltransferase-acetate kinase pathway, acetyl-CoA => acetate (M00579)
